54006.4 (emmamglass/ProbioticsAndWomensHealth): genome-scale metabolic model of Aedoeadaptatus ivorii
File 54006.4.sbml in the GitHub repository emmamglass/ProbioticsAndWomensHealth.

The model has 826 reactions, 926 metabolites and 527 genes. Metabolites by compartment: cytosol 874, extracellular 52.
The model file names no subsystems; reactions are grouped by the subsystem or pathway that their identifiers have in BiGG, VMH, KEGG or MetaCyc, so a group may be only a fragment of its pathway.

Subsystems (reactions, genes):
- Reactions with no subsystem: 97, 78
- Purine metabolism: 59, 67
- Pyrimidine metabolism: 57, 40
- Exchange and demand reactions: 53, 0
- Transport: 46, 0
- Porphyrin and chlorophyll metabolism: 34, 39
- Glycine, serine and threonine metabolism: 21, 22
- Cysteine and methionine metabolism: 20, 26
- Arginine and proline metabolism: 19, 27
- Metabolism of xenobiotics by cytochrome P450: 19, 2
- Glycolysis / Gluconeogenesis: 18, 24
- One carbon pool by folate: 17, 10
- Nicotinate and nicotinamide metabolism: 14, 16
- Terpenoid backbone biosynthesis: 13, 10
- Phenylalanine metabolism: 13, 18
- Glycerophospholipid metabolism: 12, 10
- Alanine, aspartate and glutamate metabolism: 11, 19
- Ubiquinone and other terpenoid-quinone biosynthesis: 10, 7
- Methane metabolism: 10, 10
- Lysine biosynthesis: 9, 7
- Phenylalanine, tyrosine and tryptophan biosynthesis: 9, 10
- Pantothenate and CoA biosynthesis: 9, 6
- Fatty acid biosynthesis: 9, 4
- Riboflavin metabolism: 9, 7
- Peptidoglycan biosynthesis: 8, 8
- Drug metabolism - other enzymes: 8, 8
- Amino sugar and nucleotide sugar metabolism: 8, 8
- Thiamine metabolism: 8, 10
- Fatty Acid Degradation: 8, 9
- Pentose phosphate pathway: 8, 9
- Folate biosynthesis: 7, 7
- Tryptophan metabolism: 7, 9
- Glutathione metabolism: 7, 4
- Selenocompound metabolism: 6, 15
- Citrate cycle (TCA cycle): 6, 9
- Chloroalkane and chloroalkene degradation: 6, 3
- Glyoxylate and dicarboxylate metabolism: 6, 9
- Nitrogen metabolism: 5, 12
- Glycerolipid metabolism: 5, 7
- Starch and sucrose metabolism: 5, 7
- Pyruvate metabolism: 5, 8
- Propanoate metabolism: 5, 8
- Valine, leucine and isoleucine degradation: 5, 5
- Sulfur metabolism: 5, 6
- Histidine metabolism: 4, 5
- Vitamin B6 metabolism: 4, 3
- Chlorocyclohexane and chlorobenzene degradation: 4, 1
- Galactose metabolism: 4, 2
- Taurine and hypotaurine metabolism: 3, 4
- fatty acid beta-oxidation II (peroxisome): 3, 6
- D-Glutamine and D-glutamate metabolism: 3, 3
- beta-Alanine metabolism: 3, 4
- Fructose and mannose metabolism: 3, 4
- Aminobenzoate degradation: 3, 7
- Cyanoamino acid metabolism: 3, 2
- Benzoate degradation: 2, 2
- Biotin metabolism: 2, 2
- Phenylpropanoid biosynthesis: 2, 2
- Styrene degradation: 2, 6
- D-Alanine metabolism: 2, 4
- Carbon fixation in photosynthetic organisms: 2, 2
- Ascorbate and aldarate metabolism: 2, 2
- Arachidonic acid metabolism: 2, 1
- Limonene and pinene degradation: 2, 2
- Aminoacyl-tRNA biosynthesis: 2, 3
- Caprolactam degradation: 2, 4
- Streptomycin biosynthesis: 2, 2
- Lipopolysaccharide biosynthesis: 2, 2
- Fatty acid elongation: 2, 2
- Tropane, piperidine and pyridine alkaloid biosynthesis: 2, 1
- capsaicin biosynthesis: 2, 0
- pyoverdine I biosynthesis: 2, 0
- archaetidylserine and archaetidylethanolamine biosynthesis: 2, 0
- Glycosphingolipid biosynthesis - ganglio series: 1, 2
- N-Glycan biosynthesis: 1, 2
- S-methyl-5'-thioadenosine degradation III: 1, 1
- glycerol degradation V: 1, 2
- acetyl-CoA fermentation to butanoate II: 1, 1
- Sphingolipid metabolism: 1, 1
- Steroid hormone biosynthesis: 1, 1
- Drug metabolism - cytochrome P450: 1, 2
- Biosynthesis of unsaturated fatty acids: 1, 1
- Butanoate metabolism: 1, 1
- Biosynthesis of ansamycins: 1, 1
- enterobacterial common antigen biosynthesis: 1, 1
- Pentose and glucuronate interconversions: 1, 1
- molybdenum cofactor biosynthesis: 1, 2
- Lysine degradation: 1, 1
- citrate lyase activation: 1, 1
- Butirosin and neomycin biosynthesis: 1, 1
- superpathway of seleno-compound metabolism: 1, 2
- nitrate reduction V (assimilatory): 1, 0
- nitrite-dependent anaerobic methane oxidation: 1, 0
- L-lysine biosynthesis I: 1, 0
- iron reduction and absorption: 1, 0
- L-methionine biosynthesis IV (archaea): 1, 0
- poly(ribitol phosphate) wall teichoic acid biosynthesis I (B. subtilis): 1, 0
- Bisphenol degradation: 1, 0
- 4-aminophenol degradation: 1, 0
- Valine, leucine and isoleucine biosynthesis: 1, 0
- thiosulfate oxidation II (via tetrathionate): 1, 0
- rubber biosynthesis: 1, 0
- L-lysine degradation XI (mammalian): 1, 0
- mevalonate pathway II (archaea): 1, 0
- nitrate reduction I (denitrification): 1, 0
- Synthesis and degradation of ketone bodies: 1, 0
- nitrogen fixation II (flavodoxin): 1, 0
- Tyrosine metabolism: 1, 0
- L-leucine degradation I: 1, 0
- Monoterpenoid biosynthesis: 1, 0

Biomass reaction Biomass Reaction: 0.4 Protein biosynthesis + 0.15 RNA transcription + 0.05 DNA replication + 0.05 Lipid + 0.2 Cell Wall polymer + 0.2 Cofactor Pool + 20 H2O + 20 ATP => Biomass + 20 ADP + 20 Phosphate